Pathway: Propanoate metabolism - Microbacterium esteraromaticum
KEGG pathway mest00640
Organism: Microbacterium esteraromaticum (Prokaryotes > Bacteria > Actinomycetota > Microbacterium)
Genes are placed on KEGG's reference pathway by orthology. The organism may not use every step.
Class: Metabolism > Carbohydrate metabolism

## Reactions
Propanoyl-CoA <=> Propenoyl-CoA. Propanoyl-CoA + Oxygen <=> Propenoyl-CoA + Hydrogen peroxide (R12356, EC 1.3.3.6). Catalysed by acyl-CoA oxidase: PTQ19_01765.
Propenoyl-CoA <=> 3-Hydroxypropionyl-CoA. 3-Hydroxypropionyl-CoA <=> Propenoyl-CoA + H2O (R03045, EC 4.2.1.17). Catalysed by enoyl-CoA hydratase: PTQ19_13670.
3-Oxopropanoate => Acetyl-CoA. 3-Oxopropanoate + CoA + NAD+ <=> Acetyl-CoA + CO2 + NADH + H+ (R00705, EC 1.2.1.18, 1.2.1.27). Catalysed by malonate-semialdehyde dehydrogenase (acetylating) / methylmalonate-semialdehyde dehydrogenase: PTQ19_03815, PTQ19_13520, PTQ19_13685.
3-Oxopropanoate => Acetyl-CoA. 3-Oxopropanoate + CoA + NADP+ <=> Acetyl-CoA + CO2 + NADPH + H+ (R00706, EC 1.2.1.18). Catalysed by malonate-semialdehyde dehydrogenase (acetylating) / methylmalonate-semialdehyde dehydrogenase: PTQ19_03815, PTQ19_13520, PTQ19_13685.
Propanoyl-CoA => (S)-Methylmalonyl-CoA. ATP + Propanoyl-CoA + HCO3- <=> ADP + Orthophosphate + (S)-Methylmalonyl-CoA (R01859, EC 6.4.1.3). Catalysed by acetyl-CoA/propionyl-CoA/long-chain acyl-CoA carboxylase, biotin carboxylase, biotin carboxyl carrier protein: PTQ19_10630; propionyl-CoA/long-chain acyl-CoA carboxylase carboxyl transferase subunit: PTQ19_10595.
Oxaloacetate + Propanoyl-CoA <=> 2-Methylcitrate. 2-Methylcitrate + CoA <=> Propanoyl-CoA + Oxaloacetate + H2O (R00931, EC 2.3.3.5). Catalysed by 2-methylcitrate synthase: PTQ19_13710.
2-Methylcitrate => (Z)-But-2-ene-1,2,3-tricarboxylate. 2-Methylcitrate <=> (Z)-But-2-ene-1,2,3-tricarboxylate + H2O (R04424, EC 4.2.1.79). Catalysed by 2-methylcitrate dehydratase: PTQ19_13720.
(Z)-But-2-ene-1,2,3-tricarboxylate <=> (2S,3R)-3-Hydroxybutane-1,2,3-tricarboxylate. (2S,3R)-3-Hydroxybutane-1,2,3-tricarboxylate <=> (Z)-But-2-ene-1,2,3-tricarboxylate + H2O (R04425, EC 4.2.1.99). Catalysed by aconitate hydratase A / 2-methylisocitrate dehydratase: acnA (PTQ19_08115).
(2S,3R)-3-Hydroxybutane-1,2,3-tricarboxylate <=> Succinate. (2S,3R)-3-Hydroxybutane-1,2,3-tricarboxylate <=> Pyruvate + Succinate (R00409, EC 4.1.3.30). Catalysed by isocitrate/methylisocitrate lyase: PTQ19_12440; methylisocitrate lyase: prpB (PTQ19_13715).
Propanoyl-CoA <=> Propionyladenylate. Propionyladenylate + CoA <=> AMP + Propanoyl-CoA (R00926, EC 6.2.1.1). Catalysed by acetyl-CoA synthetase: acs (PTQ19_12140).
Propionyladenylate <=> Propanoate. ATP + Propanoate <=> Diphosphate + Propionyladenylate (R01354, EC 6.2.1.1). Catalysed by acetyl-CoA synthetase: acs.
Propanoyl phosphate <=> Propanoyl-CoA. Propanoyl-CoA + Orthophosphate <=> Propanoyl phosphate + CoA (R00921, EC 2.3.1.8). Catalysed by phosphate acetyltransferase: pta (PTQ19_12235).
Thiamin diphosphate + 2-Oxobutanoate => 2-(alpha-Hydroxypropyl)thiamine diphosphate. 2-Oxobutanoate + Thiamin diphosphate <=> 2-(alpha-Hydroxypropyl)thiamine diphosphate + CO2 (R10996, EC 1.2.4.4). Catalysed by 2-oxoisovalerate dehydrogenase E1 component subunit alpha: pdhA (PTQ19_04115), pdhA (PTQ19_07330), PTQ19_14895; 2-oxoisovalerate dehydrogenase E1 component subunit beta: PTQ19_04110, PTQ19_07335, PTQ19_14890.
2-(alpha-Hydroxypropyl)thiamine diphosphate + Enzyme N6-(lipoyl)lysine <=> Enzyme N6-(S-propyldihydrolipoyl)lysine + Thiamin diphosphate (R10997, EC 1.2.4.4). Catalysed by 2-oxoisovalerate dehydrogenase E1 component subunit alpha: pdhA, PTQ19_14895; 2-oxoisovalerate dehydrogenase E1 component subunit beta: PTQ19_04110, PTQ19_07335, PTQ19_14890.
Enzyme N6-(S-propyldihydrolipoyl)lysine => Enzyme N6-(dihydrolipoyl)lysine + Propanoyl-CoA. Propanoyl-CoA + Enzyme N6-(dihydrolipoyl)lysine <=> CoA + Enzyme N6-(S-propyldihydrolipoyl)lysine (R10998, EC 2.3.1.168). Catalysed by 2-oxoisovalerate dehydrogenase E2 component (dihydrolipoyl transacylase): PTQ19_04105, PTQ19_07340, PTQ19_14885.
Enzyme N6-(dihydrolipoyl)lysine => Enzyme N6-(lipoyl)lysine. Enzyme N6-(dihydrolipoyl)lysine + NAD+ <=> Enzyme N6-(lipoyl)lysine + NADH + H+ (R07618, EC 1.8.1.4). Catalysed by dihydrolipoyl dehydrogenase: lpdA (PTQ19_08205), lpdA (PTQ19_09555).
Propanoate <=> Propanoyl phosphate. ATP + Propanoate <=> ADP + Propanoyl phosphate (R01353, EC 2.7.2.1). Catalysed by acetate kinase: PTQ19_12230.
beta-Alanine <=> 3-Oxopropanoate. beta-Alanine + 2-Oxoglutarate <=> 3-Oxopropanoate + L-Glutamate (R00908, EC 2.6.1.19). Catalysed by 4-aminobutyrate aminotransferase / (S)-3-amino-2-methylpropionate transaminase / 5-aminovalerate transaminase: gabT (PTQ19_12420).
Acetyl-CoA => Malonyl-CoA. ATP + Acetyl-CoA + HCO3- <=> ADP + Orthophosphate + Malonyl-CoA (R00742, EC 6.4.1.2). Catalysed by acetyl-CoA/propionyl-CoA/long-chain acyl-CoA carboxylase, biotin carboxylase, biotin carboxyl carrier protein: PTQ19_10630.
(S)-Methylmalonate semialdehyde => Propanoyl-CoA. (S)-Methylmalonate semialdehyde + CoA + NAD+ <=> Propanoyl-CoA + CO2 + NADH + H+ (R00935, EC 1.2.1.27). Catalysed by malonate-semialdehyde dehydrogenase (acetylating) / methylmalonate-semialdehyde dehydrogenase: PTQ19_03815, PTQ19_13520, PTQ19_13685.
Succinate <=> Succinyl-CoA. ATP + Succinate + CoA <=> ADP + Orthophosphate + Succinyl-CoA (R00405, EC 6.2.1.5). Catalysed by succinyl-CoA synthetase alpha subunit: sucD (PTQ19_03695); succinyl-CoA synthetase beta subunit: sucC (PTQ19_03690).

## Other genes on the map
PTQ19_13350: aminotransferase class III-fold pyridoxal phosphate-dependent enzyme [K29020; EC 5.1.1.15]

## Modules complete in this genome
Methylcitrate cycle (M00982)
